Carbohydrates and related molecules in Dendrosporobacter quercicolus DSM 1736
Subsystem of EMBL GEMs Dendrosporobacter quercicolus DSM 1736, a genome-scale metabolic model of Dendrosporobacter quercicolus DSM 1736. It holds 5 reactions and 5 genes.
The model file names no subsystems; reactions are grouped by the subsystem or pathway that their identifiers have in BiGG, VMH, KEGG or MetaCyc, so a group may be only a fragment of its pathway.

reaction | equation | compartment | EC | gene rule | PMID
FORAMD | H2O + Formamide → Formate + Ammonium | cytosol | 3.5.1.49 | - | -
GLXCBL: Glyoxalate carboligase | 2 Glyoxylate + H+ → CO2 + 2 Hydroxy 3 oxopropanoate | cytosol | 4.1.1.47 | - | -
HOXPRx: 2 hydroxy 3 oxopropionate reductase  NAD | (R)-Glycerate + NAD+ ⇌ H+ + NADH + 2 Hydroxy 3 oxopropanoate | cytosol | 1.1.1, 1.1.1.60 | WP_092071980.1 | -
GNKr: Gluconokinase | ATP + D Gluconate → 6-Phospho-D-gluconate + ADP + H+ | cytosol | 2.7.1.12 | WP_092070247.1 | -
SUCD5_BS: Succinate dehydrogenase | FADH2 [cytosol] + 2 H+ [extracellular space] + Menaquinone 7 [cytosol] → FAD [cytosol] + 2 H+ [cytosol] + Menaquinol 7 [cytosol] | several | - | WP_092075062.1 and WP_092075063.1 and WP_092075064.1 | -